RNA processing > RNA homeostasis > Exon Junction complex (EJC) > peripheral components > component PININ
Physcomitrium patens, MapMan bin assignment (MapMan store resource 542)

Identifier: 16.4.5.2.5
Parent bin: RNA processing > RNA homeostasis > Exon Junction complex (EJC) > peripheral components

Genes assigned to this bin (2):
- pp3c14_12690v3.1
- pp3c17_13310v3.1
